Biosynthesis of various plant secondary metabolites - Paracoccus sediminicola
KEGG pathway pdim00999
Organism: Paracoccus sediminicola (Prokaryotes > Bacteria > Alphaproteobacteria > Paracoccus)
Derived from the reference map by orthology, which does not show that the pathway is active here.
Only part of this genome's gene assignments is listed here.
Class: Metabolism > Biosynthesis of other secondary metabolites

[Reactions]
* L-Methionine => S-Adenosyl-L-methionine. Orthophosphate + Diphosphate + S-Adenosyl-L-methionine <=> ATP + L-Methionine + H2O (R00177, EC 2.5.1.6). Catalysed by S-adenosylmethionine synthetase: metK (PAF18_12805).
* cis-beta-D-Glucosyl-2-hydroxycinnamate => cis-2-Hydroxycinnamate. cis-beta-D-Glucosyl-2-hydroxycinnamate + H2O <=> cis-2-Hydroxycinnamate + D-Glucose (R04998, EC 3.2.1.21). Catalysed by beta-glucosidase: PAF18_07700.
